# Solute transport > carrier-mediated transport > DMT superfamily > solute transporter (UmamiT)

Organism: Oryza sativa Japonica Group
Source: MapMan bin assignment (MapMan store resource 541)

Genes assigned to this bin (55):
- LOC9270384 (WAT1-related protein At5g64700)
- LOC4352357 (WAT1-related protein At5g64700)
- LOC4347112 (WAT1-related protein At4g28040)
- LOC4331629 (WAT1-related protein At2g39510)
- LOC4327536 (WAT1-related protein At5g07050)
- LOC9270724 (WAT1-related protein At4g01440)
- LOC4326725 (WAT1-related protein At1g09380)
- LOC4342024 (WAT1-related protein At3g45870)
- chrsy.fgenesh.mrna.32
- LOC_Os07g34320
- LOC107276970 (WAT1-related protein At5g47470)
- LOC4325527 (WAT1-related protein At5g64700)
- LOC4343251 (WAT1-related protein At5g47470)
- LOC4339879 (WAT1-related protein At3g30340)
- LOC4343425 (WAT1-related protein At5g64700)
- LOC4345517 (WAT1-related protein At5g64700)
- LOC4348257 (WAT1-related protein At5g64700)
- LOC_Os05g28930
- LOC4339878 (WAT1-related protein At3g30340)
- LOC4352000 (WAT1-related protein At1g09380)
- LOC107275943 (WAT1-related protein At1g21890)
- LOC4340455 (WAT1-related protein At1g21890)
- LOC4343427 (WAT1-related protein At5g64700)
- LOC4346327 (protein WALLS ARE THIN 1)
- LOC9270697 (WAT1-related protein At4g30420)
- LOC4326880 (WAT1-related protein At5g64700)
- LOC4348283 (WAT1-related protein At4g08290)
- LOC4338773 (WAT1-related protein At5g07050)
- LOC9268305 (WAT1-related protein At5g64700)
- LOC_Os05g01580
- LOC4335836 (WAT1-related protein At3g30340)
- LOC4339187 (WAT1-related protein At5g07050)
- LOC4337564 (WAT1-related protein At5g64700)
- LOC4336031 (WAT1-related protein At4g01440)
- LOC_Os01g36590
- LOC4348252 (WAT1-related protein At1g44800)
- LOC4348990 (WAT1-related protein At3g02690, chloroplastic)
- LOC4330450 (WAT1-related protein At5g45370)
- LOC_Os07g34340
- LOC107275853 (WAT1-related protein At3g18200)
- LOC_Os02g01326
- LOC_Os12g03920
- LOC4335838 (WAT1-related protein At1g68170)
- LOC107276436 (WAT1-related protein At4g30420)
- LOC4347113 (WAT1-related protein At4g30420)
- LOC4326073 (WAT1-related protein At3g18200)
- LOC4339862 (WAT1-related protein At5g47470)
- LOC_Os11g04140
- LOC4325526 (WAT1-related protein At5g64700)
- LOC9269046 (protein WALLS ARE THIN 1)
- LOC9271373 (WAT1-related protein At1g09380)
- LOC4337479 (WAT1-related protein At1g68170)
- LOC107275824 (WAT1-related protein At5g64700)
- LOC4325528 (WAT1-related protein At5g64700)
- LOC4330851 (WAT1-related protein At1g21890)

Identifier: 24.2.1.5
Parent bin: Solute transport > carrier-mediated transport > DMT superfamily
